Vesicle trafficking > post-Golgi trafficking > vesicle tethering > Golgin-mediated tethering > golgin (GC3/GC4)
Triticum aestivum, MapMan bin assignment (PLAZA 5.0)

Identifier: 22.3.4.10.5
Parent bin: Vesicle trafficking > post-Golgi trafficking > vesicle tethering > Golgin-mediated tethering

Genes assigned to this bin (3):
- LOC123154886 (golgin candidate 3)
- LOC123156403 (golgin candidate 3)
- LOC123171540 (golgin candidate 4)
